MapMan bin: External stimuli response > pathogen > pattern-triggered immunity (PTI) network > fungal elicitor response > CERK1-LYK5 chitin receptor complex
Species: Ananas comosus
Database: MapMan bin assignment (PLAZA 5.0)
Identifier: 26.9.1.2.1
Parent bin: External stimuli response > pathogen > pattern-triggered immunity (PTI) network > fungal elicitor response
Child terms with annotated genes: External stimuli response > pathogen > pattern-triggered immunity (PTI) network > fungal elicitor response > CERK1-LYK5 chitin receptor complex > component CERK1 (2)

External stimuli response > pathogen > pattern-triggered immunity (PTI) network > fungal elicitor response > CERK1-LYK5 chitin receptor complex > component CERK1 (2):
Aco004658 Aco016201
